One subsystem of ecModel_batch_curated (Yeast-Species-GEMs, ec_Schizosaccharomyces_pombe_GEM), a genome-scale metabolic model of Schizosaccharomyces pombe: 13 reactions and 24 genes.

- methanethiol + O-acetyl-L-homoserine + 1.1574e-06 prot_O13326 → acetate + H+ + L-methionine in the cytoplasm. O-acetylhomoserine (thiol)-lyase (No1), encoded by CYSD_SCHPO.
- ATP + H+ + sulphate + 0.00018643 prot_P78937 → 5'-adenylyl sulfate + diphosphate in the cytoplasm. sulfate adenylyltransferase (No1), encoded by MET3_SCHPO.
- 5'-adenylyl sulfate + ATP + 6.3131e-05 prot_Q9P7G9 → 3'-phospho-5'-adenylyl sulfate + ADP + H+ in the cytoplasm. adenylyl-sulfate kinase (No1), encoded by KAPS_SCHPO.
- 3'-phospho-5'-adenylyl sulfate + TRX1 + 0.0006598 prot_O14463 + 0.0006598 prot_Q10270 → adenosine 3',5'-bismonophosphate + 2 H+ + sulphite + TRX1 disulphide in the cytoplasm. phosphoadenylyl-sulfate reductase (thioredoxin) (No1), encoded by TRX1_SCHPO and MET16_SCHPO.
- adenosine 3',5'-bismonophosphate + H2O + 2.5253e-05 prot_O94505 → AMP + phosphate in the cytoplasm. 3',5'-bisphosphate nucleotidase (No1), encoded by DPNP_SCHPO.
- 5 H+ + 3 NADPH + sulphite + 1.386e-05 prot_Q09878 + 1.386e-05 prot_Q1K9C2 → 3 H2O + hydrogen sulfide + 3 NADP(+) in the cytoplasm. sulfite reductase (NADPH2) (No1), encoded by MET10_SCHPO and MET5_SCHPO.
- hydrogen sulfide + O-acetyl-L-serine + 1.1574e-06 prot_O13326 → acetate + H+ + L-cysteine in the cytoplasm. cysteine synthase (No1), encoded by CYSD_SCHPO.
- L-cysteine + O-acetyl-L-homoserine + 5.913e-06 prot_O74314 → acetate + H+ + L-cystathionine in the cytoplasm. cystathionine gamma-synthase (No1), encoded by MET7_SCHPO.
- hydrogen sulfide + O-acetyl-L-homoserine + 1.1574e-06 prot_O13326 → acetate + H+ + L-homocysteine in the cytoplasm. O-acetylhomoserine (thiol)-lyase (No1), encoded by CYSD_SCHPO.
- (R)-lactate [cytoplasm] + 2 ferricytochrome c [mitochondrion] + 1.8519e-07 prot_P00046 [cytoplasm] + 1.8519e-07 prot_Q9C1X2 [cytoplasm] → 2 ferrocytochrome c [mitochondrion] + pyruvate [cytoplasm]. (R)-lactate:ferricytochrome-c 2-oxidoreductase (No1), encoded by CYC_SCHPO and YN53_SCHPO.
- ferrocytochrome c [mitochondrion] + 1.266 H+ [mitochondrion] + 0.25 oxygen [mitochondrion] + 2.3148e-05 prot_P00046 [cytoplasm] + 2.3148e-05 prot_O74471 [cytoplasm] + 2.3148e-05 prot_O74988 [cytoplasm] + 2.3148e-05 prot_O94581 [cytoplasm] + 2.3148e-05 prot_O94705 [cytoplasm] + 2.3148e-05 prot_P79010 [cytoplasm] + 2.3148e-05 prot_Q9UTF6 [cytoplasm] → ferricytochrome c [mitochondrion] + 0.633 H+ [cytoplasm] + 0.5 H2O [mitochondrion]. ferrocytochrome-c:oxygen oxidoreductase (No1), encoded by COX9_SCHPO and CYC_SCHPO and COX4_SCHPO and COX13_SCHPO and COX6_SCHPO and COX12_SCHPO and COX5_SCHPO.
- (R)-lactate [mitochondrion] + 2 ferricytochrome c [mitochondrion] + 1.8519e-07 prot_P00046 [cytoplasm] + 1.8519e-07 prot_Q9C1X2 [cytoplasm] → 2 ferrocytochrome c [mitochondrion] + pyruvate [mitochondrion]. (R)-lactate:ferricytochrome-c 2-oxidoreductase (No1), encoded by YN53_SCHPO and CYC_SCHPO.
- 2 ferricytochrome c [mitochondrion] + 1.266 H+ [mitochondrion] + ubiquinol-6 [mitochondrion] + 2.6838e-06 prot_P00046 [cytoplasm] + 2.6838e-06 prot_O42932 [cytoplasm] + 2.6838e-06 prot_O59680 [cytoplasm] + 2.6838e-06 prot_O74433 [cytoplasm] + 2.6838e-06 prot_O74533 [cytoplasm] + 2.6838e-06 prot_P50523 [cytoplasm] + 2.6838e-06 prot_P78761 [cytoplasm] + 2.6838e-06 prot_Q09154 [cytoplasm] → 2 ferrocytochrome c [mitochondrion] + 2.532 H+ [cytoplasm] + ubiquinone-6 [mitochondrion]. ubiquinol:ferricytochrome c reductase (No1), encoded by QCR7_SCHPO and UCRI_SCHPO and CYC_SCHPO and QCR6_SCHPO and QCR9_SCHPO and QCR8_SCHPO and CY1_SCHPO and QCR2_SCHPO.

Subsystem: Sulfur metabolism